# Cytoskeleton organisation > nuclear dynamics > nuclear shape determination > regulatory factor (NEAP)

Organism: Vaccinium macrocarpon
Source: MapMan bin assignment (PLAZA 5.0)

Genes assigned to this bin (2):
- vmacro19768
- vmacro01603

Identifier: 20.4.3.3
Parent bin: Cytoskeleton organisation > nuclear dynamics > nuclear shape determination
